TRANSCRIPTION_REGULATOR_TRAF
Gossypium arboreum, PlantGSEA

TRAF Transcription Regulator

Genes (27):
- Cotton_A_15371
- Cotton_A_23185
- Cotton_A_23686
- Cotton_A_20959
- Cotton_A_07449
- Cotton_A_22002
- Cotton_A_12446
- Cotton_A_22996
- Cotton_A_14558
- Cotton_A_06004
- Cotton_A_14364
- Cotton_A_28749
- Cotton_A_13225
- Cotton_A_08609
- Cotton_A_02227
- Cotton_A_17345
- Cotton_A_08315
- Cotton_A_09762
- Cotton_A_04858
- Cotton_A_20771
- Cotton_A_01881
- Cotton_A_04198
- Cotton_A_34950
- Cotton_A_01650
- Cotton_A_14735
- Cotton_A_30497
- Cotton_A_06484
